# Protein biosynthesis > translation elongation > eEF1 aminoacyl-tRNA binding factor activity > eEF1B eEF1A-GDP-recycling complex > component eEF1B-gamma

Organism: Zostera marina
Source: MapMan bin assignment (PLAZA 5.0)

Genes assigned to this bin (3):
- Zosma01g41620
- Zosma01g41660
- Zosma01g41770

Identifier: 17.5.1.2.2
Parent bin: Protein biosynthesis > translation elongation > eEF1 aminoacyl-tRNA binding factor activity > eEF1B eEF1A-GDP-recycling complex
